Bacterial secretion system - Flavisolibacter ginsenosidimutans
KEGG pathway fgg03070
Organism: Flavisolibacter ginsenosidimutans (Prokaryotes > Bacteria > Bacteroidota > Flavisolibacter)
Derived from the reference map by orthology, which does not show that the pathway is active here.
Class: Environmental Information Processing > Membrane transport

[Genes]
- FSB75_01110: TolC family protein [K12340]
- FSB75_14800: TolC family protein [K12340]
- FSB75_14820: TolC family protein [K12340]
- FSB75_15440: TolC family protein [K12340]
- FSB75_18965: TolC family protein [K12340]
- FSB75_04385: protein translocase subunit SecDF [K12257]
- secE (FSB75_21275): preprotein translocase subunit SecE [K03073]
- secG (FSB75_02970): preprotein translocase subunit SecG [K03075]
- secY (FSB75_09990): preprotein translocase subunit SecY [K03076]
- yajC (FSB75_04255): preprotein translocase subunit YajC [K03210]
- yidC (FSB75_08240): membrane protein insertase YidC [K03217]
- secA (FSB75_20880): preprotein translocase subunit SecA [K03070; EC 7.4.2.8]
- ftsY (FSB75_04615): signal recognition particle-docking protein FtsY [K03110]
- FSB75_02115: signal recognition particle protein [K03106; EC 3.6.5.4]
- FSB75_20005: twin-arginine translocase TatA/TatE family subunit [K03116]
- tatC (FSB75_14035): twin-arginine translocase subunit TatC [K03118]
- FSB75_01925: Hcp family type VI secretion system effector [K11903]
- FSB75_13880: type VI secretion system tube protein Hcp [K11903]
